One subsystem of Gut microbiome atlas model msp_0580, a genome-scale metabolic model of unclassified Fusobacterium (metagenomic species pangenome msp_0580): 45 reactions.
The model file names no subsystems; reactions are grouped by the subsystem or pathway that their identifiers have in BiGG, VMH, KEGG or MetaCyc, so a group may be only a fragment of its pathway.

- 2 5-Aminolevulinate => 2 H2O + H+ + Porphobilinogen in the cytosol. 5-Aminolevulinate hydro-lyase(adding 5-aminolevulinate and (EC 4.2.1.24), no gene assigned.
- H2O + 4 Porphobilinogen => 4 NH3 + Hydroxymethylbilane in the cytosol. Porphobilinogen ammonia-lyase (polymerizing) (EC 2.5.1.61, 4.3.1.8), no gene assigned.
- Hydroxymethylbilane <=> H2O + UroporphyrinogenIII in the cytosol. Hydroxymethylbilane hydro-lyase(cyclizing) (EC 4.2.1.75), no gene assigned.
- 2 S-Adenosyl-L-methionine + UroporphyrinogenIII <=> 2 S-Adenosyl-homocysteine + 2 H+ + Precorrin 2 in the cytosol. S-Adenosyl-L-methionine:uroporphyrin-III C-methyltransferase (EC 2.1.1.107), no gene assigned.
- S-Adenosyl-L-methionine + H+ + Precorrin 2 <=> S-Adenosyl-homocysteine + Precorrin 3A in the cytosol. S-Adenosyl-L-methionine:precorrin-4 C20-methyltransferase (EC 2.1.1.130), no gene assigned.
- 2 S-Adenosyl-L-methionine + Precorrin 6B <=> CO2 + 2 S-Adenosyl-homocysteine + 2 H+ + Precorrin 8 in the cytosol. S-Adenosyl-L-methionine:1-precorrin-6Y C5,15-methyltransferase (EC 2.1.1.132), no gene assigned.
- S-Adenosyl-L-methionine + Precorrin 3B <=> S-Adenosyl-homocysteine + 2 H+ + Precorrin 4 in the cytosol. S-Adenosyl-L-methionine:precorrin-3B C17-methyltransferase (EC 2.1.1.131), no gene assigned.
- S-Adenosyl-L-methionine + Precorrin 4 <=> S-Adenosyl-homocysteine + H+ + Precorrin 5 in the cytosol. S-adenosyl-L-methionine:precorrin-4 C11 methyltransferase (EC 2.1.1.133), no gene assigned.
- S-Adenosyl-L-methionine + Cobalt-precorrin 3 <=> S-Adenosyl-homocysteine + H+ + Cobalt-precorrin 4 in the cytosol. precorrin-3B C17-methyltransferase (EC 2.1.1.131), no gene assigned.
- S-Adenosyl-L-methionine + Cobalt-precorrin 4 <=> S-Adenosyl-homocysteine + Cobalt-precorrin 5 in the cytosol. cobalt-precorrin-4 methyltransferase (EC 2.1.1.133), no gene assigned.
- S-Adenosyl-homocysteine + H+ + Cobalt-precorrin 6 => S-Adenosyl-L-methionine + Cobalt-precorrin 5B in the cytosol. rxn07587 (EC 2.1.1.195), no gene assigned.
- 2 S-Adenosyl-L-methionine + CoproporphyrinogenIII <=> 2 CO2 + 2 L-Methionine + ProtoporphyrinogenIX + 2 5'-Deoxyadenosine in the cytosol. coproporphyrinogen-III:S-adenosyl-L-methionine (EC 1.3.99.22), no gene assigned.
- S-Adenosyl-L-methionine + Cobalt-precorrin 2 <=> S-Adenosyl-homocysteine + Cobalt-factor III in the cytosol. S-adenosyl-L-methionine:cobalt-factor-II C20-methyltransferase (EC 2.1.1.151), no gene assigned.
- S-Adenosyl-homocysteine + H+ + Cobalt-precorrin 7 => S-Adenosyl-L-methionine + Cobalt-precorrin 6B in the cytosol. rxn07588 (EC 2.1.1.-, 2.1.1.132), no gene assigned.
- NADPH + H+ + Cobalt-precorrin 6 <=> NADP + Cobalt-precorrin 6B in the cytosol. precorrin-6A reductase (EC 1.3.1.54), no gene assigned.
- CO2 + S-Adenosyl-homocysteine + Cobalt-precorrin 8 => S-Adenosyl-L-methionine + Cobalt-precorrin 7 in the cytosol. rxn07589 (EC 2.1.1.196), no gene assigned.
- H+ + Acetaldehyde + Cobalt-precorrin 5B => H2O + Cobalt-precorrin 5 in the cytosol. rxn07586 (EC 3.7.1.12), no gene assigned.
- H+ + Precorrin 8 <=> Hydrogenobyrinate in the cytosol. Precorrin 8X 11,12-methylmutase (EC 5.4.1.2), no gene assigned.
- 2 H2O + 2 ATP + 2 L-Glutamine + Hydrogenobyrinate <=> 2 ADP + 2 Phosphate + 2 L-Glutamate + 2 H+ + Hydrogenobyrinate diamide in the cytosol. rxn06887 (EC 6.3.5.9), no gene assigned.
- 4 H2O + 4 ATP + 4 L-Glutamine + Adenosyl cobyrinate diamide <=> 4 ADP + 4 Phosphate + 4 L-Glutamate + 4 H+ + Adenosylcobyric acid in the cytosol. adenosylcobyric acid synthase (glutamine-hydrolysing) (EC 6.3.5.10), no gene assigned.
- ATP + L-Glutamate + H+ + tRNA-Glu => PPi + AMP + L-Glutamyl-tRNA-Glu in the cytosol. L-Glutamate:tRNA(Glu) ligase (AMP-forming) (EC 6.1.1.17, 6.1.1.24), no gene assigned.
- NADPH + H+ + L-Glutamyl-tRNA-Glu <=> NADP + L-Glutamate1-semialdehyde + tRNA-Glu in the cytosol. L-glutamate-semialdehyde: NADP+ (EC 1.2.1.70), no gene assigned.
- 5-Aminolevulinate <=> L-Glutamate1-semialdehyde in the cytosol. (S)-4-Amino-5-oxopentanoate 4,5-aminomutase (EC 5.4.3.8), no gene assigned.
- 2 H2O + 2 ATP + 2 L-Glutamine + Cobyrinate <=> 2 ADP + 2 Phosphate + 2 L-Glutamate + 2 H+ + Cob(II)yrinate diamide in the cytosol. rxn06979 (EC 6.3.1.-), no gene assigned.
- H2O + ATP + Co2+ + Hydrogenobyrinate diamide <=> ADP + Phosphate + 2 H+ + Cob(II)yrinate diamide in the cytosol. cobaltochelatase (EC 6.6.1.2), no gene assigned.
- ATP + (R)-1-Aminopropan-2-yl phosphate + Adenosylcobyric acid <=> ADP + Phosphate + 2 H+ + Adenosyl cobinamide phosphate in the cytosol. adenosylcobyric acid:(R)-1-aminopropan-2-yl phosphate ligase (EC 6.3.1.10), no gene assigned.
- ADP + H+ + Adenosyl cobinamide phosphate => ATP + Adenosyl cobinamide in the cytosol. Adenosyl cobinamide kinase (EC 2.7.1.156), no gene assigned.
- Triphosphate + Adenosyl cobinamide => ATP + Cobinamide in the cytosol. ATP:cobinamide Cobeta-adenosyltransferase (EC 2.5.1.17), no gene assigned.
- ADP + Phosphate + H+ + Adenosyl cobinamide => ATP + 1-Aminopropan-2-ol + Adenosylcobyric acid in the cytosol. adenosylcobyric acid:(R)-1-aminopropan-2-ol ligase (ADP-forming) (EC 6.3.1.10), no gene assigned.
- GTP + H+ + Adenosyl cobinamide phosphate <=> PPi + Adenosylcobinamide-GDP in the cytosol. Adenosyl cobinamide phosphate guanyltransferase (EC 2.7.7.62), no gene assigned.
- alpha-Ribazole + Adenosylcobinamide-GDP <=> GMP + Calomide in the cytosol. Adenosylcobalamin 5'-phosphate synthase (EC 2.7.8.26), no gene assigned.
- ATP + Cbl <=> Calomide + Triphosphate in the cytosol. cob(I)alamin adenosyltransferase (EC 2.5.1.17), no gene assigned.
- Triphosphate + Adenosyl cobyrinate diamide => ATP + Cob(I)yrinate diamide in the cytosol. ATP:cob(I)yrinic acid-a,c-diamide Cobeta-adenosyltransferase (EC 2.5.1.17), no gene assigned.
- GDP + H+ + Adenosyl cobinamide phosphate => GTP + Adenosyl cobinamide in the cytosol. rxn04413 (EC 2.7.1.156), no gene assigned.
- 2 H+ + Siroheme => Sirohydrochlorin + Fe2+ in the cytosol. S-Adenosyl-L-methionine:uroporphyrin-III C-methyltransferase (EC 4.99.1.4), no gene assigned.
- NADH + H+ + Sirohydrochlorin => NAD + Precorrin 2 in the cytosol. S-Adenosyl-L-methionine:uroporphyrin-III C-methyltransferase (EC 1.3.1.76, 2.1.1.107), no gene assigned.
- Protoporphyrin + Fe2+ => Heme + 2 H+ in the cytosol. Protoporphyrin ferro-lyase (EC 4.99.1.1), no gene assigned.
- O2 + 2 H+ + CoproporphyrinogenIII => 2 H2O + 2 CO2 + ProtoporphyrinogenIX in the cytosol. Coproporphyrinogen:oxygen oxidoreductase(decarboxylating) (EC 1.3.3.3), no gene assigned.
- H2O + ATP + Mg + Protoporphyrin <=> ADP + Phosphate + 3 H+ + Mg-protoporphyrin IX in the cytosol. Mg-protoporphyrin IX magnesium-lyase (EC 6.6.1.1), no gene assigned.
- Nicotinate ribonucleotide + Dimethylbenzimidazole <=> H+ + Niacin + alpha-Ribazole 5'-phosphate in the cytosol. Nicotinate-nucleotide:dimethylbenzimidazole (EC 2.4.2.21), no gene assigned.
- H2O + alpha-Ribazole 5'-phosphate => Phosphate + H+ + alpha-Ribazole in the cytosol. alpha-ribazole 5-phosphate phosphatase (EC 3.1.3.73), no gene assigned.
- NADP + Precorrin 6B <=> NADPH + H+ + Precorrin 6A in the cytosol. precorrin-6Y:NADP+ oxidoreductase (EC 1.3.1.54), no gene assigned.
- Cobalt-precorrin 2 => 2 H+ + Co2+ + Sirohydrochlorin in the cytosol. sirohydrochlorin cobalt-lyase (EC 4.99.1.3), no gene assigned.
- Cobalt-precorrin 8 <=> Cobyrinate in the cytosol. precorrin-8X methylmutase (EC 5.4.1.2), no gene assigned.
- H+ + L-Threonine phosphate => CO2 + (R)-1-Aminopropan-2-yl phosphate in the cytosol. L-threonine-O-3-phosphate carboxy-lyase (EC 4.1.1.81), no gene assigned.

Subsystem: Porphyrin and chlorophyll metabolism